L-glutamate biosynthesis via GLT pathway in Trichoderma guizhouense

Class: Amino-acid biosynthesis. Proteins placed by automatic annotation (unreviewed entries).

Sub-pathway: L-glutamate from 2-oxoglutarate and L-glutamine (NAD(+) route)
Step 1 of 1: glutamate synthase (NADH) (EC 1.4.1.14). Genes: A0O28_0095900 (A0A1T3CF57)
  2 L-glutamate + NAD(+) = L-glutamine + 2-oxoglutarate + NADH + H(+) [RHEA:13753]
